1,6-anhydro-N-acetylmuramate degradation in Ruegeria atlantica

Class: Amino-sugar metabolism. Proteins placed by automatic annotation (unreviewed entries).

Member: anhydro-N-acetylmuramic acid kinase (EC 2.7.1.170). Genes: anmK (RUM4293_00688, A0A0P1E1F2)
  1,6-anhydro-N-acetyl-beta-muramate + ATP + H2O = N-acetyl-D-muramate 6-phosphate + ADP + H(+) [RHEA:24952]
